# Tp57577_TGAC_v2_gene3633 targets

Organism: Trifolium pratense
Source: PlantRegMap
Method: promoter scan with the factor's binding motif, no further support

Genes with the motif in their promoter (600):
Tp57577_TGAC_v2_gene10116 Tp57577_TGAC_v2_gene10123 Tp57577_TGAC_v2_gene10237 Tp57577_TGAC_v2_gene10242 Tp57577_TGAC_v2_gene10264 Tp57577_TGAC_v2_gene10284 Tp57577_TGAC_v2_gene10490 Tp57577_TGAC_v2_gene10497 Tp57577_TGAC_v2_gene10579 Tp57577_TGAC_v2_gene10632 Tp57577_TGAC_v2_gene10661 Tp57577_TGAC_v2_gene10664 Tp57577_TGAC_v2_gene10708 Tp57577_TGAC_v2_gene1075 Tp57577_TGAC_v2_gene10802 Tp57577_TGAC_v2_gene1104 Tp57577_TGAC_v2_gene11168 Tp57577_TGAC_v2_gene11212 Tp57577_TGAC_v2_gene11225 Tp57577_TGAC_v2_gene11270 Tp57577_TGAC_v2_gene11297 Tp57577_TGAC_v2_gene11318 Tp57577_TGAC_v2_gene11382 Tp57577_TGAC_v2_gene11418 Tp57577_TGAC_v2_gene11484
Tp57577_TGAC_v2_gene11498 Tp57577_TGAC_v2_gene11553 Tp57577_TGAC_v2_gene11625 Tp57577_TGAC_v2_gene1163 Tp57577_TGAC_v2_gene11642 Tp57577_TGAC_v2_gene11658 Tp57577_TGAC_v2_gene11667 Tp57577_TGAC_v2_gene11725 Tp57577_TGAC_v2_gene11801 Tp57577_TGAC_v2_gene11840 Tp57577_TGAC_v2_gene11844 Tp57577_TGAC_v2_gene11868 Tp57577_TGAC_v2_gene11927 Tp57577_TGAC_v2_gene12021 Tp57577_TGAC_v2_gene12162 Tp57577_TGAC_v2_gene12242 Tp57577_TGAC_v2_gene12245 Tp57577_TGAC_v2_gene12423 Tp57577_TGAC_v2_gene12427 Tp57577_TGAC_v2_gene12517 Tp57577_TGAC_v2_gene12615 Tp57577_TGAC_v2_gene12820 Tp57577_TGAC_v2_gene12986 Tp57577_TGAC_v2_gene13069 Tp57577_TGAC_v2_gene13131
Tp57577_TGAC_v2_gene13194 Tp57577_TGAC_v2_gene13320 Tp57577_TGAC_v2_gene13341 Tp57577_TGAC_v2_gene1339 Tp57577_TGAC_v2_gene13439 Tp57577_TGAC_v2_gene13593 Tp57577_TGAC_v2_gene13603 Tp57577_TGAC_v2_gene13625 Tp57577_TGAC_v2_gene13658 Tp57577_TGAC_v2_gene13710 Tp57577_TGAC_v2_gene13724 Tp57577_TGAC_v2_gene13736 Tp57577_TGAC_v2_gene13917 Tp57577_TGAC_v2_gene14072 Tp57577_TGAC_v2_gene14082 Tp57577_TGAC_v2_gene14087 Tp57577_TGAC_v2_gene14090 Tp57577_TGAC_v2_gene14233 Tp57577_TGAC_v2_gene14252 Tp57577_TGAC_v2_gene14313 Tp57577_TGAC_v2_gene14361 Tp57577_TGAC_v2_gene1441 Tp57577_TGAC_v2_gene14426 Tp57577_TGAC_v2_gene14430 Tp57577_TGAC_v2_gene14521
Tp57577_TGAC_v2_gene14602 Tp57577_TGAC_v2_gene14750 Tp57577_TGAC_v2_gene14765 Tp57577_TGAC_v2_gene14771 Tp57577_TGAC_v2_gene14833 Tp57577_TGAC_v2_gene14841 Tp57577_TGAC_v2_gene15180 Tp57577_TGAC_v2_gene15260 Tp57577_TGAC_v2_gene15295 Tp57577_TGAC_v2_gene1532 Tp57577_TGAC_v2_gene15332 Tp57577_TGAC_v2_gene15362 Tp57577_TGAC_v2_gene15408 Tp57577_TGAC_v2_gene15435 Tp57577_TGAC_v2_gene15542 Tp57577_TGAC_v2_gene15614 Tp57577_TGAC_v2_gene15715 Tp57577_TGAC_v2_gene15719 Tp57577_TGAC_v2_gene15720 Tp57577_TGAC_v2_gene15751 Tp57577_TGAC_v2_gene15790 Tp57577_TGAC_v2_gene15850 Tp57577_TGAC_v2_gene15899 Tp57577_TGAC_v2_gene16070 Tp57577_TGAC_v2_gene16078
Tp57577_TGAC_v2_gene16238 Tp57577_TGAC_v2_gene16252 Tp57577_TGAC_v2_gene16381 Tp57577_TGAC_v2_gene1649 Tp57577_TGAC_v2_gene16563 Tp57577_TGAC_v2_gene166 Tp57577_TGAC_v2_gene167 Tp57577_TGAC_v2_gene16745 Tp57577_TGAC_v2_gene16817 Tp57577_TGAC_v2_gene16933 Tp57577_TGAC_v2_gene16963 Tp57577_TGAC_v2_gene16973 Tp57577_TGAC_v2_gene17037 Tp57577_TGAC_v2_gene1732 Tp57577_TGAC_v2_gene17386 Tp57577_TGAC_v2_gene1739 Tp57577_TGAC_v2_gene17439 Tp57577_TGAC_v2_gene17594 Tp57577_TGAC_v2_gene1766 Tp57577_TGAC_v2_gene17705 Tp57577_TGAC_v2_gene17932 Tp57577_TGAC_v2_gene17946 Tp57577_TGAC_v2_gene17990 Tp57577_TGAC_v2_gene18137 Tp57577_TGAC_v2_gene1815
Tp57577_TGAC_v2_gene18227 Tp57577_TGAC_v2_gene18230 Tp57577_TGAC_v2_gene18254 Tp57577_TGAC_v2_gene18278 Tp57577_TGAC_v2_gene1829 Tp57577_TGAC_v2_gene18530 Tp57577_TGAC_v2_gene18545 Tp57577_TGAC_v2_gene18556 Tp57577_TGAC_v2_gene18577 Tp57577_TGAC_v2_gene18689 Tp57577_TGAC_v2_gene18846 Tp57577_TGAC_v2_gene18942 Tp57577_TGAC_v2_gene1898 Tp57577_TGAC_v2_gene18984 Tp57577_TGAC_v2_gene19060 Tp57577_TGAC_v2_gene19118 Tp57577_TGAC_v2_gene19141 Tp57577_TGAC_v2_gene19182 Tp57577_TGAC_v2_gene19205 Tp57577_TGAC_v2_gene1932 Tp57577_TGAC_v2_gene19383 Tp57577_TGAC_v2_gene19478 Tp57577_TGAC_v2_gene1951 Tp57577_TGAC_v2_gene19670 Tp57577_TGAC_v2_gene19806
Tp57577_TGAC_v2_gene19831 Tp57577_TGAC_v2_gene19848 Tp57577_TGAC_v2_gene19859 Tp57577_TGAC_v2_gene19991 Tp57577_TGAC_v2_gene20056 Tp57577_TGAC_v2_gene20203 Tp57577_TGAC_v2_gene20307 Tp57577_TGAC_v2_gene20356 Tp57577_TGAC_v2_gene20515 Tp57577_TGAC_v2_gene20534 Tp57577_TGAC_v2_gene20552 Tp57577_TGAC_v2_gene20567 Tp57577_TGAC_v2_gene20610 Tp57577_TGAC_v2_gene20628 Tp57577_TGAC_v2_gene20637 Tp57577_TGAC_v2_gene20699 Tp57577_TGAC_v2_gene20704 Tp57577_TGAC_v2_gene20711 Tp57577_TGAC_v2_gene20779 Tp57577_TGAC_v2_gene20817 Tp57577_TGAC_v2_gene20818 Tp57577_TGAC_v2_gene20846 Tp57577_TGAC_v2_gene20889 Tp57577_TGAC_v2_gene2109 Tp57577_TGAC_v2_gene21162
Tp57577_TGAC_v2_gene21169 Tp57577_TGAC_v2_gene21186 Tp57577_TGAC_v2_gene21265 Tp57577_TGAC_v2_gene21281 Tp57577_TGAC_v2_gene21335 Tp57577_TGAC_v2_gene21378 Tp57577_TGAC_v2_gene21461 Tp57577_TGAC_v2_gene21522 Tp57577_TGAC_v2_gene21523 Tp57577_TGAC_v2_gene21538 Tp57577_TGAC_v2_gene21603 Tp57577_TGAC_v2_gene21631 Tp57577_TGAC_v2_gene21663 Tp57577_TGAC_v2_gene2169 Tp57577_TGAC_v2_gene21834 Tp57577_TGAC_v2_gene21842 Tp57577_TGAC_v2_gene21887 Tp57577_TGAC_v2_gene21898 Tp57577_TGAC_v2_gene21952 Tp57577_TGAC_v2_gene21956 Tp57577_TGAC_v2_gene2197 Tp57577_TGAC_v2_gene22018 Tp57577_TGAC_v2_gene22022 Tp57577_TGAC_v2_gene22089 Tp57577_TGAC_v2_gene22103
Tp57577_TGAC_v2_gene2212 Tp57577_TGAC_v2_gene2217 Tp57577_TGAC_v2_gene22236 Tp57577_TGAC_v2_gene22245 Tp57577_TGAC_v2_gene22246 Tp57577_TGAC_v2_gene22358 Tp57577_TGAC_v2_gene22399 Tp57577_TGAC_v2_gene22436 Tp57577_TGAC_v2_gene22510 Tp57577_TGAC_v2_gene22611 Tp57577_TGAC_v2_gene22626 Tp57577_TGAC_v2_gene22732 Tp57577_TGAC_v2_gene22780 Tp57577_TGAC_v2_gene22901 Tp57577_TGAC_v2_gene22980 Tp57577_TGAC_v2_gene22985 Tp57577_TGAC_v2_gene23068 Tp57577_TGAC_v2_gene23093 Tp57577_TGAC_v2_gene231 Tp57577_TGAC_v2_gene23171 Tp57577_TGAC_v2_gene23642 Tp57577_TGAC_v2_gene23646 Tp57577_TGAC_v2_gene23715 Tp57577_TGAC_v2_gene23853 Tp57577_TGAC_v2_gene23885
Tp57577_TGAC_v2_gene23913 Tp57577_TGAC_v2_gene24034 Tp57577_TGAC_v2_gene24105 Tp57577_TGAC_v2_gene24210 Tp57577_TGAC_v2_gene24235 Tp57577_TGAC_v2_gene24306 Tp57577_TGAC_v2_gene24335 Tp57577_TGAC_v2_gene24364 Tp57577_TGAC_v2_gene24377 Tp57577_TGAC_v2_gene24379 Tp57577_TGAC_v2_gene24455 Tp57577_TGAC_v2_gene24496 Tp57577_TGAC_v2_gene24642 Tp57577_TGAC_v2_gene24668 Tp57577_TGAC_v2_gene24742 Tp57577_TGAC_v2_gene24778 Tp57577_TGAC_v2_gene24820 Tp57577_TGAC_v2_gene24968 Tp57577_TGAC_v2_gene24991 Tp57577_TGAC_v2_gene24998 Tp57577_TGAC_v2_gene2502 Tp57577_TGAC_v2_gene25026 Tp57577_TGAC_v2_gene25037 Tp57577_TGAC_v2_gene25047 Tp57577_TGAC_v2_gene25048
Tp57577_TGAC_v2_gene25050 Tp57577_TGAC_v2_gene25075 Tp57577_TGAC_v2_gene25126 Tp57577_TGAC_v2_gene25202 Tp57577_TGAC_v2_gene25220 Tp57577_TGAC_v2_gene25242 Tp57577_TGAC_v2_gene25384 Tp57577_TGAC_v2_gene25510 Tp57577_TGAC_v2_gene2554 Tp57577_TGAC_v2_gene2555 Tp57577_TGAC_v2_gene25573 Tp57577_TGAC_v2_gene2563 Tp57577_TGAC_v2_gene25639 Tp57577_TGAC_v2_gene25759 Tp57577_TGAC_v2_gene25801 Tp57577_TGAC_v2_gene25846 Tp57577_TGAC_v2_gene25877 Tp57577_TGAC_v2_gene26023 Tp57577_TGAC_v2_gene26029 Tp57577_TGAC_v2_gene26030 Tp57577_TGAC_v2_gene26059 Tp57577_TGAC_v2_gene2611 Tp57577_TGAC_v2_gene26177 Tp57577_TGAC_v2_gene26286 Tp57577_TGAC_v2_gene26438
Tp57577_TGAC_v2_gene26463 Tp57577_TGAC_v2_gene26806 Tp57577_TGAC_v2_gene2689 Tp57577_TGAC_v2_gene26952 Tp57577_TGAC_v2_gene27011 Tp57577_TGAC_v2_gene27085 Tp57577_TGAC_v2_gene27170 Tp57577_TGAC_v2_gene27274 Tp57577_TGAC_v2_gene2730 Tp57577_TGAC_v2_gene27324 Tp57577_TGAC_v2_gene27339 Tp57577_TGAC_v2_gene27343 Tp57577_TGAC_v2_gene27418 Tp57577_TGAC_v2_gene2743 Tp57577_TGAC_v2_gene27439 Tp57577_TGAC_v2_gene27469 Tp57577_TGAC_v2_gene2752 Tp57577_TGAC_v2_gene27585 Tp57577_TGAC_v2_gene2761 Tp57577_TGAC_v2_gene277 Tp57577_TGAC_v2_gene27746 Tp57577_TGAC_v2_gene27787 Tp57577_TGAC_v2_gene27875 Tp57577_TGAC_v2_gene27906 Tp57577_TGAC_v2_gene2796
Tp57577_TGAC_v2_gene28084 Tp57577_TGAC_v2_gene28102 Tp57577_TGAC_v2_gene28150 Tp57577_TGAC_v2_gene28303 Tp57577_TGAC_v2_gene28373 Tp57577_TGAC_v2_gene28401 Tp57577_TGAC_v2_gene28451 Tp57577_TGAC_v2_gene28493 Tp57577_TGAC_v2_gene28543 Tp57577_TGAC_v2_gene2857 Tp57577_TGAC_v2_gene28758 Tp57577_TGAC_v2_gene28774 Tp57577_TGAC_v2_gene2888 Tp57577_TGAC_v2_gene28903 Tp57577_TGAC_v2_gene28946 Tp57577_TGAC_v2_gene28980 Tp57577_TGAC_v2_gene29047 Tp57577_TGAC_v2_gene2919 Tp57577_TGAC_v2_gene29246 Tp57577_TGAC_v2_gene29364 Tp57577_TGAC_v2_gene29370 Tp57577_TGAC_v2_gene29374 Tp57577_TGAC_v2_gene29394 Tp57577_TGAC_v2_gene29404 Tp57577_TGAC_v2_gene29438
Tp57577_TGAC_v2_gene29472 Tp57577_TGAC_v2_gene29696 Tp57577_TGAC_v2_gene2977 Tp57577_TGAC_v2_gene29774 Tp57577_TGAC_v2_gene29796 Tp57577_TGAC_v2_gene29820 Tp57577_TGAC_v2_gene29995 Tp57577_TGAC_v2_gene3002 Tp57577_TGAC_v2_gene30085 Tp57577_TGAC_v2_gene30175 Tp57577_TGAC_v2_gene30205 Tp57577_TGAC_v2_gene30249 Tp57577_TGAC_v2_gene30304 Tp57577_TGAC_v2_gene30306 Tp57577_TGAC_v2_gene3046 Tp57577_TGAC_v2_gene30462 Tp57577_TGAC_v2_gene30495 Tp57577_TGAC_v2_gene30509 Tp57577_TGAC_v2_gene30589 Tp57577_TGAC_v2_gene30607 Tp57577_TGAC_v2_gene3062 Tp57577_TGAC_v2_gene30691 Tp57577_TGAC_v2_gene307 Tp57577_TGAC_v2_gene30727 Tp57577_TGAC_v2_gene30787
Tp57577_TGAC_v2_gene30801 Tp57577_TGAC_v2_gene30894 Tp57577_TGAC_v2_gene30900 Tp57577_TGAC_v2_gene30902 Tp57577_TGAC_v2_gene30963 Tp57577_TGAC_v2_gene31124 Tp57577_TGAC_v2_gene31125 Tp57577_TGAC_v2_gene31130 Tp57577_TGAC_v2_gene31281 Tp57577_TGAC_v2_gene31422 Tp57577_TGAC_v2_gene31435 Tp57577_TGAC_v2_gene31463 Tp57577_TGAC_v2_gene31572 Tp57577_TGAC_v2_gene31689 Tp57577_TGAC_v2_gene31776 Tp57577_TGAC_v2_gene31824 Tp57577_TGAC_v2_gene31825 Tp57577_TGAC_v2_gene31874 Tp57577_TGAC_v2_gene31992 Tp57577_TGAC_v2_gene32061 Tp57577_TGAC_v2_gene3210 Tp57577_TGAC_v2_gene32156 Tp57577_TGAC_v2_gene32260 Tp57577_TGAC_v2_gene32357 Tp57577_TGAC_v2_gene32441
Tp57577_TGAC_v2_gene32457 Tp57577_TGAC_v2_gene3248 Tp57577_TGAC_v2_gene32496 Tp57577_TGAC_v2_gene32497 Tp57577_TGAC_v2_gene32590 Tp57577_TGAC_v2_gene32656 Tp57577_TGAC_v2_gene32871 Tp57577_TGAC_v2_gene33136 Tp57577_TGAC_v2_gene33212 Tp57577_TGAC_v2_gene33268 Tp57577_TGAC_v2_gene33273 Tp57577_TGAC_v2_gene33275 Tp57577_TGAC_v2_gene33340 Tp57577_TGAC_v2_gene33426 Tp57577_TGAC_v2_gene33447 Tp57577_TGAC_v2_gene33469 Tp57577_TGAC_v2_gene336 Tp57577_TGAC_v2_gene33602 Tp57577_TGAC_v2_gene33635 Tp57577_TGAC_v2_gene33651 Tp57577_TGAC_v2_gene33692 Tp57577_TGAC_v2_gene33698 Tp57577_TGAC_v2_gene33700 Tp57577_TGAC_v2_gene33708 Tp57577_TGAC_v2_gene33739
Tp57577_TGAC_v2_gene33927 Tp57577_TGAC_v2_gene33945 Tp57577_TGAC_v2_gene33998 Tp57577_TGAC_v2_gene34051 Tp57577_TGAC_v2_gene343 Tp57577_TGAC_v2_gene34424 Tp57577_TGAC_v2_gene34471 Tp57577_TGAC_v2_gene34493 Tp57577_TGAC_v2_gene34564 Tp57577_TGAC_v2_gene34572 Tp57577_TGAC_v2_gene34656 Tp57577_TGAC_v2_gene34714 Tp57577_TGAC_v2_gene34812 Tp57577_TGAC_v2_gene34868 Tp57577_TGAC_v2_gene34902 Tp57577_TGAC_v2_gene35056 Tp57577_TGAC_v2_gene35155 Tp57577_TGAC_v2_gene35188 Tp57577_TGAC_v2_gene35304 Tp57577_TGAC_v2_gene3536 Tp57577_TGAC_v2_gene35363 Tp57577_TGAC_v2_gene35366 Tp57577_TGAC_v2_gene35377 Tp57577_TGAC_v2_gene35587 Tp57577_TGAC_v2_gene35660
Tp57577_TGAC_v2_gene3570 Tp57577_TGAC_v2_gene35724 Tp57577_TGAC_v2_gene35763 Tp57577_TGAC_v2_gene35817 Tp57577_TGAC_v2_gene35824 Tp57577_TGAC_v2_gene35931 Tp57577_TGAC_v2_gene36033 Tp57577_TGAC_v2_gene36377 Tp57577_TGAC_v2_gene36384 Tp57577_TGAC_v2_gene36393 Tp57577_TGAC_v2_gene36395 Tp57577_TGAC_v2_gene36652 Tp57577_TGAC_v2_gene36716 Tp57577_TGAC_v2_gene36729 Tp57577_TGAC_v2_gene36740 Tp57577_TGAC_v2_gene36829 Tp57577_TGAC_v2_gene36846 Tp57577_TGAC_v2_gene36890 Tp57577_TGAC_v2_gene369 Tp57577_TGAC_v2_gene36942 Tp57577_TGAC_v2_gene370 Tp57577_TGAC_v2_gene37020 Tp57577_TGAC_v2_gene37090 Tp57577_TGAC_v2_gene37138 Tp57577_TGAC_v2_gene37152
Tp57577_TGAC_v2_gene37321 Tp57577_TGAC_v2_gene37350 Tp57577_TGAC_v2_gene37502 Tp57577_TGAC_v2_gene37680 Tp57577_TGAC_v2_gene37692 Tp57577_TGAC_v2_gene37721 Tp57577_TGAC_v2_gene37742 Tp57577_TGAC_v2_gene37836 Tp57577_TGAC_v2_gene37841 Tp57577_TGAC_v2_gene37851 Tp57577_TGAC_v2_gene38032 Tp57577_TGAC_v2_gene38110 Tp57577_TGAC_v2_gene38272 Tp57577_TGAC_v2_gene38276 Tp57577_TGAC_v2_gene38306 Tp57577_TGAC_v2_gene38367 Tp57577_TGAC_v2_gene38542 Tp57577_TGAC_v2_gene38546 Tp57577_TGAC_v2_gene38560 Tp57577_TGAC_v2_gene38562 Tp57577_TGAC_v2_gene38739 Tp57577_TGAC_v2_gene3884 Tp57577_TGAC_v2_gene3889 Tp57577_TGAC_v2_gene38944 Tp57577_TGAC_v2_gene38960
Tp57577_TGAC_v2_gene38994 Tp57577_TGAC_v2_gene39024 Tp57577_TGAC_v2_gene39054 Tp57577_TGAC_v2_gene39076 Tp57577_TGAC_v2_gene39077 Tp57577_TGAC_v2_gene39107 Tp57577_TGAC_v2_gene3921 Tp57577_TGAC_v2_gene39214 Tp57577_TGAC_v2_gene39267 Tp57577_TGAC_v2_gene39270 Tp57577_TGAC_v2_gene39456 Tp57577_TGAC_v2_gene39483 Tp57577_TGAC_v2_gene39730 Tp57577_TGAC_v2_gene39739 Tp57577_TGAC_v2_gene39810 Tp57577_TGAC_v2_gene39845 Tp57577_TGAC_v2_gene39875 Tp57577_TGAC_v2_gene39876 Tp57577_TGAC_v2_gene39898 Tp57577_TGAC_v2_gene39903 Tp57577_TGAC_v2_gene40094 Tp57577_TGAC_v2_gene40188 Tp57577_TGAC_v2_gene40226 Tp57577_TGAC_v2_gene40232 Tp57577_TGAC_v2_gene40263
Tp57577_TGAC_v2_gene40289 Tp57577_TGAC_v2_gene4032 Tp57577_TGAC_v2_gene40334 Tp57577_TGAC_v2_gene40597 Tp57577_TGAC_v2_gene40621 Tp57577_TGAC_v2_gene40697 Tp57577_TGAC_v2_gene4073 Tp57577_TGAC_v2_gene40836 Tp57577_TGAC_v2_gene40868 Tp57577_TGAC_v2_gene4088 Tp57577_TGAC_v2_gene4121 Tp57577_TGAC_v2_gene4128 Tp57577_TGAC_v2_gene416 Tp57577_TGAC_v2_gene4247 Tp57577_TGAC_v2_gene4264 Tp57577_TGAC_v2_gene4287 Tp57577_TGAC_v2_gene4298 Tp57577_TGAC_v2_gene4315 Tp57577_TGAC_v2_gene4360 Tp57577_TGAC_v2_gene4397 Tp57577_TGAC_v2_gene4477 Tp57577_TGAC_v2_gene4601 Tp57577_TGAC_v2_gene4653 Tp57577_TGAC_v2_gene4671 Tp57577_TGAC_v2_gene4705
Tp57577_TGAC_v2_gene4725 Tp57577_TGAC_v2_gene4939 Tp57577_TGAC_v2_gene4949 Tp57577_TGAC_v2_gene5052 Tp57577_TGAC_v2_gene5061 Tp57577_TGAC_v2_gene5133 Tp57577_TGAC_v2_gene5352 Tp57577_TGAC_v2_gene543 Tp57577_TGAC_v2_gene5453 Tp57577_TGAC_v2_gene5462 Tp57577_TGAC_v2_gene5469 Tp57577_TGAC_v2_gene5550 Tp57577_TGAC_v2_gene5559 Tp57577_TGAC_v2_gene5562 Tp57577_TGAC_v2_gene5623 Tp57577_TGAC_v2_gene5798 Tp57577_TGAC_v2_gene5805 Tp57577_TGAC_v2_gene5854 Tp57577_TGAC_v2_gene5916 Tp57577_TGAC_v2_gene5978 Tp57577_TGAC_v2_gene599 Tp57577_TGAC_v2_gene6012 Tp57577_TGAC_v2_gene6034 Tp57577_TGAC_v2_gene6130 Tp57577_TGAC_v2_gene6205
Tp57577_TGAC_v2_gene6638 Tp57577_TGAC_v2_gene6709 Tp57577_TGAC_v2_gene6762 Tp57577_TGAC_v2_gene6799 Tp57577_TGAC_v2_gene6892 Tp57577_TGAC_v2_gene6907 Tp57577_TGAC_v2_gene699 Tp57577_TGAC_v2_gene7171 Tp57577_TGAC_v2_gene7223 Tp57577_TGAC_v2_gene7238 Tp57577_TGAC_v2_gene740 Tp57577_TGAC_v2_gene750 Tp57577_TGAC_v2_gene7576 Tp57577_TGAC_v2_gene7642 Tp57577_TGAC_v2_gene7655 Tp57577_TGAC_v2_gene7767 Tp57577_TGAC_v2_gene7838 Tp57577_TGAC_v2_gene7841 Tp57577_TGAC_v2_gene7998 Tp57577_TGAC_v2_gene8096 Tp57577_TGAC_v2_gene8104 Tp57577_TGAC_v2_gene8136 Tp57577_TGAC_v2_gene8156 Tp57577_TGAC_v2_gene8159 Tp57577_TGAC_v2_gene8175
Tp57577_TGAC_v2_gene8185 Tp57577_TGAC_v2_gene8271 Tp57577_TGAC_v2_gene8718 Tp57577_TGAC_v2_gene8866 Tp57577_TGAC_v2_gene8918 Tp57577_TGAC_v2_gene9096 Tp57577_TGAC_v2_gene9106 Tp57577_TGAC_v2_gene9170 Tp57577_TGAC_v2_gene9190 Tp57577_TGAC_v2_gene9223 Tp57577_TGAC_v2_gene9297 Tp57577_TGAC_v2_gene9346 Tp57577_TGAC_v2_gene9384 Tp57577_TGAC_v2_gene9424 Tp57577_TGAC_v2_gene9679 Tp57577_TGAC_v2_gene9750 Tp57577_TGAC_v2_gene9784 Tp57577_TGAC_v2_gene9821 Tp57577_TGAC_v2_gene984 Tp57577_TGAC_v2_gene9891 Tp57577_TGAC_v2_gene9899 Tp57577_TGAC_v2_gene9904 Tp57577_TGAC_v2_gene9911 Tp57577_TGAC_v2_gene9933 Tp57577_TGAC_v2_gene9966
